Pathway: Mismatch repair - Methanosarcina lacustris
KEGG pathway mls03430
Organism: Methanosarcina lacustris (Prokaryotes > Archaea > Methanobacteriota > Methanosarcina)
The steps and any description are KEGG's general ones. This genome's genes are matched to them by orthology.
Class: Genetic Information Processing > Replication and repair

[Genes]
- MSLAZ_0280: DNA mismatch repair protein MutS [K03555]
- MSLAZ_3145: DNA mismatch repair protein [K07456]
- MSLAZ_0279: DNA mismatch repair protein MutL [K03572]
- MSLAZ_1905: ATP-dependent DNA helicase UvrD/PcrA [K03657; EC 5.6.2.4]
- MSLAZ_1946: ATP-dependent DNA helicase pcrA [K03657; EC 5.6.2.4]
- MSLAZ_0927: Phosphoesterase [K07462; EC 3.1.-.-]
- MSLAZ_1791: Single-stranded-DNA-specific exonuclease RecJ [K07462; EC 3.1.-.-]
- MSLAZ_2633: Single-stranded-DNA-specific exonuclease RecJ [K07462; EC 3.1.-.-]
- MSLAZ_3168: DNA polymerase sliding clamp protein PCNA [K04802]
- MSLAZ_0015: Replication factor A (ssDNA-binding protein) [K07466]
- MSLAZ_0929: ATP-dependent DNA ligase [K10747; EC 6.5.1.1, 6.5.1.6, 6.5.1.7]
